One subsystem of Photobacterium_phosphoreum_S17_bc13_testmultiplegenomes (TheMEMOLab/SalmonMicrobialGenomeAtlas_SMGA), a genome-scale metabolic model of Photobacterium phosphoreum: 20 reactions and 20 genes.
The model file names no subsystems; reactions are grouped by the subsystem or pathway that their identifiers have in BiGG, VMH, KEGG or MetaCyc, so a group may be only a fragment of its pathway.

- H2O + Phosphoenolpyruvate + D-Arabinose 5-phosphate → Phosphate + 3-Deoxy-D-manno-octulosonate 8-phosphate in the cytosol. phosphoenolpyruvate D arabinose 5 phosphate C 1 carboxyvinyltransferase phosphate hydrolysing 2 carboxy 2 oxoethyl forming (EC 2.5.1.55, 4.1.2.16), encoded by Photobacterium_phosphoreum_S17_bc13__testmultiplegenomes.RAST.CDS.1274 or Photobacterium_phosphoreum_S17_bc13__testmultiplegenomes.RAST.CDS.1362.
- H2O + 3-Deoxy-D-manno-octulosonate 8-phosphate → Phosphate + 3-Deoxy-D-manno-2-octulosonate in the cytosol. 3 Deoxy D manno octulosonate 8 phosphate 8 phosphohydrolase (EC 3.1.3.45), encoded by unknown gene.
- CTP + 3-Deoxy-D-manno-2-octulosonate → H+ + Diphosphate + CMP-3-deoxy-D-manno-octulosonate in the cytosol. CTP 3 deoxy D manno octulosonate cytidylyltransferase (EC 2.7.7.38), encoded by Photobacterium_phosphoreum_S17_bc13__testmultiplegenomes.RAST.CDS.72.
- CMP-3-deoxy-D-manno-octulosonate + 2,3,2'3'-Tetrakis(beta-hydroxymyristoyl)-D-glucosaminyl-1,6-beta-D-glucosamine 1,4'-bisphosphate ⇌ H+ + CMP + KDO-lipid IV(A) in the cytosol. CMP 3 deoxy D manno oct 2 ulosonate lipid IVA 3 deoxy D manno oct 2 ulosonate transferase (EC 2.4.99.12), encoded by Photobacterium_phosphoreum_S17_bc13__testmultiplegenomes.RAST.CDS.1868.
- CMP-3-deoxy-D-manno-octulosonate + KDO-lipid IV(A) ⇌ H+ + CMP + KDO(2)-lipid IV(A) in the cytosol. CMP 3 deoxy D manno oct 2 ulosonate KDO lipid IVA 3 deoxy D manno oct 2 ulosonate transferase (EC 2.4.99.13), encoded by Photobacterium_phosphoreum_S17_bc13__testmultiplegenomes.RAST.CDS.1868.
- KDO(2)-lipid IV(A) + Dodecanoyl-ACP (n-C12:0ACP) → ACP + KDO(2)-lipid IV(A) with laurate in the cytosol. R05146 (EC 2.3.1.-, 2.3.1.241), encoded by Photobacterium_phosphoreum_S17_bc13__testmultiplegenomes.RAST.CDS.264.
- Myristoyl-ACP (n-C14:0ACP) + KDO(2)-lipid IV(A) with laurate → ACP + KDO(2)-lipid (A) in the cytosol. R05075 (EC 2.3.1.-), encoded by Photobacterium_phosphoreum_S17_bc13__testmultiplegenomes.RAST.CDS.1856 or Photobacterium_phosphoreum_S17_bc13__testmultiplegenomes.RAST.CDS.1855.
- ATP + KDO-lipid IV(A) → H+ + ADP + 4-O-Phospho-alpha-Kdo-(2->6)-lipid IVA in the cytosol. ATP KDO lipid IVA 3 deoxy alpha D manno oct 2 ulopyranose 4 phosphotransferase (EC 2.7.1.166), encoded by Photobacterium_phosphoreum_S17_bc13__testmultiplegenomes.RAST.CDS.1869.
- Sedoheptulose 7-phosphate ⇌ D-Glycero-D-manno-heptose 7-phosphate in the cytosol. D glycero beta D manno heptose 7 phosphate aldose ketose isomerase (EC 5.3.1.28), encoded by Photobacterium_phosphoreum_S17_bc13__testmultiplegenomes.RAST.CDS.1412.
- ATP + D-Glycero-D-manno-heptose 7-phosphate → H+ + ADP + D-Glycero-D-manno-heptose 1,7-bisphosphate in the cytosol. ATP D glycero beta D manno heptose 7 phosphate 1 phosphotransferase (EC 2.7.1.167), encoded by Photobacterium_phosphoreum_S17_bc13__testmultiplegenomes.RAST.CDS.2405 or Photobacterium_phosphoreum_S17_bc13__testmultiplegenomes.RAST.CDS.2405.
- H2O + D-Glycero-D-manno-heptose 1,7-bisphosphate → Phosphate + D-Glycero-D-manno-heptose 1-phosphate in the cytosol. D glycero beta D manno heptose 1 7 bisphosphate 7 phosphohydrolase (EC 3.1.3.82), encoded by Photobacterium_phosphoreum_S17_bc13__testmultiplegenomes.RAST.CDS.1425.
- ATP + D-Glycero-D-manno-heptose 1-phosphate → Diphosphate + ADP-D-glycero-D-manno-heptose in the cytosol. ATP D glycero beta D manno heptose 1 phosphate adenylyltransferase (EC 2.7.7.70), encoded by Photobacterium_phosphoreum_S17_bc13__testmultiplegenomes.RAST.CDS.2405 or Photobacterium_phosphoreum_S17_bc13__testmultiplegenomes.RAST.CDS.2405.
- ADP-D-glycero-D-manno-heptose → ADP-L-glycero-D-manno-heptose in the cytosol. ADP D glycero D manno heptose 6 epimerase (EC 5.1.3.20), encoded by unknown gene.
- H+ + UDP-N-acetyl-D-glucosamine + (R)-3-Hydroxytetradecanoyl-[acyl-carrier protein] → UDP-3-O-(3-hydroxytetradecanoyl)-N-acetylglucosamine + ACP in the cytosol. 3 Hydroxytetradecanoly acyl carrier protein UDP N acetyl glucosamine 3 O 3 hydroxytetradecanoyltransferase (EC 2.3.1.129), encoded by Photobacterium_phosphoreum_S17_bc13__testmultiplegenomes.RAST.CDS.1440 or (Photobacterium_phosphoreum_S17_bc13__testmultiplegenomes.RAST.CDS.3189 or Photobacterium_phosphoreum_S17_bc13__testmultiplegenomes.RAST.CDS.1043 or Photobacterium_phosphoreum_S17_bc13__testmultiplegenomes.RAST.CDS.3188).
- H2O + UDP-3-O-(3-hydroxytetradecanoyl)-N-acetylglucosamine ⇌ Acetate + UDP-3-O-(3-hydroxytetradecanoyl)-D-glucosamine in the cytosol. UDP 3 O 3R 3 hydroxymyristoyl N acetylglucosamine amidohydrolase (EC 3.5.1.108), encoded by Photobacterium_phosphoreum_S17_bc13__testmultiplegenomes.RAST.CDS.1654.
- UDP-3-O-(3-hydroxytetradecanoyl)-D-glucosamine + (R)-3-Hydroxytetradecanoyl-[acyl-carrier protein] → UDP-2,3-bis(3-hydroxytetradecanoyl)glucosamine + ACP in the cytosol. 3R 3 hydroxymyristoyl acyl carrier protein UDP 3 O 3R 3 hydroxymyristoyl alpha D glucosamine N acetyltransferase (EC 2.3.1.191), encoded by Photobacterium_phosphoreum_S17_bc13__testmultiplegenomes.RAST.CDS.1442.
- H2O + UDP-2,3-bis(3-hydroxytetradecanoyl)glucosamine → 2 H+ + UMP + 2,3-Bis(3-hydroxytetradecanoyl)-beta-D-glucosaminyl 1-phosphate in the cytosol. UDP 2 3 bis3R 3 hydroxymyristoyl alpha D glucosamine 2 3 bis3R 3 hydroxymyristoyl beta D glucosaminyl 1 phosphate phosphohydrolase (EC 3.6.1.54), encoded by Photobacterium_phosphoreum_S17_bc13__testmultiplegenomes.RAST.CDS.2966.
- UDP-2,3-bis(3-hydroxytetradecanoyl)glucosamine + 2,3-Bis(3-hydroxytetradecanoyl)-beta-D-glucosaminyl 1-phosphate ⇌ UDP + Lipid A Disaccharide in the cytosol. UDP 2 3 bis3 hydroxytetradecanoylglucosamine 2 3 bis 3 hydroxytetradecanoyl alpha D glucosaminyl 1 phosphate 2 3 bis3 hydroxytetradecanoyl glucosaminyltransferase (EC 2.4.1.182), encoded by Photobacterium_phosphoreum_S17_bc13__testmultiplegenomes.RAST.CDS.1439.
- ATP + Lipid A Disaccharide → H+ + ADP + 2,3,2'3'-Tetrakis(beta-hydroxymyristoyl)-D-glucosaminyl-1,6-beta-D-glucosamine 1,4'-bisphosphate in the cytosol. ATP 2 3 2 3 tetrakis3 hydroxytetradecanoyl D glucosaminyl beta D 1 6 glucosaminyl alpha phosphate 4 O phosphotransferase (EC 2.7.1.130), encoded by Photobacterium_phosphoreum_S17_bc13__testmultiplegenomes.RAST.CDS.70.
- Sedoheptulose 7-phosphate ⇌ (5R)-5-[(1R)-1-hydroxy-2-(phosphonatooxy)ethyl]-alpha-D-lyxopyranose in the cytosol. D glycero alpha D manno heptose 7 phosphate aldose ketose isomerase (EC 5.3.1.28), encoded by Photobacterium_phosphoreum_S17_bc13__testmultiplegenomes.RAST.CDS.1412.

Genes: Photobacterium_phosphoreum_S17_bc13__testmultiplegenomes.RAST.CDS.1274, Photobacterium_phosphoreum_S17_bc13__testmultiplegenomes.RAST.CDS.1362, Photobacterium_phosphoreum_S17_bc13__testmultiplegenomes.RAST.CDS.72, Photobacterium_phosphoreum_S17_bc13__testmultiplegenomes.RAST.CDS.2966, Photobacterium_phosphoreum_S17_bc13__testmultiplegenomes.RAST.CDS.1654, Photobacterium_phosphoreum_S17_bc13__testmultiplegenomes.RAST.CDS.1439, Photobacterium_phosphoreum_S17_bc13__testmultiplegenomes.RAST.CDS.70, Photobacterium_phosphoreum_S17_bc13__testmultiplegenomes.RAST.CDS.1868, Photobacterium_phosphoreum_S17_bc13__testmultiplegenomes.RAST.CDS.2405, Photobacterium_phosphoreum_S17_bc13__testmultiplegenomes.RAST.CDS.1412, Photobacterium_phosphoreum_S17_bc13__testmultiplegenomes.RAST.CDS.1425, Photobacterium_phosphoreum_S17_bc13__testmultiplegenomes.RAST.CDS.1442, Photobacterium_phosphoreum_S17_bc13__testmultiplegenomes.RAST.CDS.1440, Photobacterium_phosphoreum_S17_bc13__testmultiplegenomes.RAST.CDS.3189, Photobacterium_phosphoreum_S17_bc13__testmultiplegenomes.RAST.CDS.1043, Photobacterium_phosphoreum_S17_bc13__testmultiplegenomes.RAST.CDS.3188, Photobacterium_phosphoreum_S17_bc13__testmultiplegenomes.RAST.CDS.1856, Photobacterium_phosphoreum_S17_bc13__testmultiplegenomes.RAST.CDS.1855, Photobacterium_phosphoreum_S17_bc13__testmultiplegenomes.RAST.CDS.264, Photobacterium_phosphoreum_S17_bc13__testmultiplegenomes.RAST.CDS.1869

Subsystem: Lipopolysaccharide biosynthesis